One subsystem of EMBL GEMs Herbiconiux ginsengi CGMCC 4 3491, a genome-scale metabolic model of Herbiconiux ginsengi CGMCC 4 3491: 3 reactions and 2 genes.
The model file names no subsystems; reactions are grouped by the subsystem or pathway that their identifiers have in BiGG, VMH, KEGG or MetaCyc, so a group may be only a fragment of its pathway.

1. HSDx, EC 1.1.1.3
   L-Homoserine + NAD+ <=> L-Aspartate 4-semialdehyde + H+ + NADH  (cytosol)
   Genes: WP_092553464.1

2. L-allo-Threonine Aldolase, EC 4.1.2.5
   L-Allo-threonine => Acetaldehyde + Glycine  (cytosol)
   Genes: WP_092550596.1

3. Threonine aldolase, EC 4.1.2.5
   L-Threonine => Acetaldehyde + Glycine  (cytosol)
   Genes: WP_092550596.1

Genes: WP_092553464.1, WP_092550596.1

Subsystem: Glycine, serine, alanine, and threonine metabolism